A KEGG organism pathway
Organism: Qipengyuania xiapuensis (Prokaryotes > Bacteria > Alphaproteobacteria > Qipengyuania)
Projected from a reference pathway through KEGG orthologs, so not all of it need apply to this organism.
Only part of this genome's gene assignments is listed here.

Reactions:
- Cholesterol => Cholest-4-en-3-one. Cholesterol + Oxygen <=> Cholest-4-en-3-one + Hydrogen peroxide (R01459, EC 1.1.3.6). Catalysed by cholesterol oxidase: K3162_03690.

This pathway is Steroid degradation - Qipengyuania xiapuensis.
KEGG pathway qxi00984
Class: Metabolism > Xenobiotics biodegradation and metabolism
